Organism: Streptomyces griseomycini. Proteins placed by automatic annotation (unreviewed entries).

Sub-pathway: cob(II)yrinate a,c-diamide from precorrin-2 (aerobic route)
Step 9 of 10: hydrogenobyrinic acid a,c-diamide synthase (glutamine-hydrolyzing) (EC 6.3.5.9). Genes: cobB (FHS37_000064, A0A7W7LT92)
  hydrogenobyrinate + 2 L-glutamine + 2 ATP + 2 H2O = hydrogenobyrinate a,c-diamide + 2 L-glutamate + 2 ADP + 2 phosphate + 2 H(+) [RHEA:12544]

Sub-pathway: adenosylcobalamin from cob(II)yrinate a,c-diamide
Step 2 of 7: corrinoid adenosyltransferase (EC 2.5.1.17). Genes: FHS37_000958 (A0A7W7PN00)
  2 cob(II)alamin + reduced [electron-transfer flavoprotein] + 2 ATP = 2 adenosylcob(III)alamin + 2 triphosphate + oxidized [electron-transfer flavoprotein] + 3 H(+) [RHEA:28671]
  2 cob(II)yrinate a,c diamide + reduced [electron-transfer flavoprotein] + 2 ATP = 2 adenosylcob(III)yrinate a,c-diamide + 2 triphosphate + oxidized [electron-transfer flavoprotein] + 3 H(+) [RHEA:11528]
Step 5 of 7: adenosylcobinamide-phosphate guanylyltransferase (EC 2.7.7.62); adenosylcobinamide kinase (EC 2.7.1.156). Genes: FHS37_000417 (A0A7W7LVC2)
  adenosylcob(III)inamide phosphate + GTP + H(+) = adenosylcob(III)inamide-GDP + diphosphate [RHEA:22712]
  adenosylcob(III)inamide + GTP = adenosylcob(III)inamide phosphate + GDP + H(+) [RHEA:15765]
  adenosylcob(III)inamide + ATP = adenosylcob(III)inamide phosphate + ADP + H(+) [RHEA:15769]
Step 7 of 7: adenosylcobinamide-GDP ribazoletransferase (EC 2.7.8.26). Genes: cobS (FHS37_000421, A0A7W7PQ26)
  alpha-ribazole 5'-phosphate + adenosylcob(III)inamide-GDP = adenosylcob(III)alamin 5'-phosphate + GMP + H(+) [RHEA:23560]
  alpha-ribazole + adenosylcob(III)inamide-GDP = adenosylcob(III)alamin + GMP + H(+) [RHEA:16049]

Not placed at a step:
Other members. Genes: FHS37_000065 (A0A7W7LT91), FHS37_000068 (A0A7W7LTH4), FHS37_000070 (A0A7W7LTQ4), FHS37_000069 (A0A7W7LUJ5), cbiN (FHS37_002600, A0A7W7LY90), cbiM (FHS37_002601, A0A7W7LZH1), cobQ (FHS37_000060, A0A7W7PN48), cobD (FHS37_000059, A0A7W7PNZ2), FHS37_004722 (A0A7W7PSV1), FHS37_005722 (A0A7W7V969)

Pathway: adenosylcobalamin biosynthesis (cofactor biosynthesis) in Streptomyces griseomycini.
